1,6-anhydro-N-acetylmuramate degradation in Marinobacter segnicrescens

Class: Amino-sugar metabolism. Proteins placed by automatic annotation (unreviewed entries).

Member: anhydro-N-acetylmuramic acid kinase (EC 2.7.1.170). Genes: anmK (SAMN04487962_1243, A0A1I0H477)
  1,6-anhydro-N-acetyl-beta-muramate + ATP + H2O = N-acetyl-D-muramate 6-phosphate + ADP + H(+) [RHEA:24952]
